Amino sugar and nucleotide sugar metabolism - Styela clava (leathery sea squirt)
KEGG pathway sclv00520
Organism: Styela clava (leathery sea squirt) (Eukaryotes > Animals > other Chordates > Tunicates)
Derived from the reference map by orthology, which does not show that the pathway is active here.
Class: Metabolism > Glycan biosynthesis and metabolism

UDP-GlcNAc biosynthesis, eukaryotes, Fru-6P => UDP-GlcNAc (module M00892, complete in this genome)
1. D-Fructose 6-phosphate => D-Glucosamine 6-phosphate. L-Glutamine + D-Fructose 6-phosphate <=> L-Glutamate + D-Glucosamine 6-phosphate (R00768, EC 2.6.1.16). Catalysed by glutamine---fructose-6-phosphate transaminase (isomerizing): 120328770, 120347045.
2. D-Glucosamine 6-phosphate => N-Acetyl-D-glucosamine 6-phosphate. Acetyl-CoA + D-Glucosamine 6-phosphate <=> CoA + N-Acetyl-D-glucosamine 6-phosphate (R02058, EC 2.3.1.4). Catalysed by glucosamine-phosphate N-acetyltransferase: 120339703.
3. N-Acetyl-D-glucosamine 6-phosphate <=> N-Acetyl-alpha-D-glucosamine 1-phosphate (R08193, EC 5.4.2.3). Catalysed by phosphoacetylglucosamine mutase: 120345458.
4. N-Acetyl-alpha-D-glucosamine 1-phosphate => UDP-N-acetyl-alpha-D-glucosamine. UTP + N-Acetyl-alpha-D-glucosamine 1-phosphate <=> Diphosphate + UDP-N-acetyl-alpha-D-glucosamine (R00416, EC 2.7.7.23). Catalysed by UDP-N-acetylglucosamine/UDP-N-acetylgalactosamine diphosphorylase: 120344472.

UDP-Glc biosynthesis, Glc => UDP-Glc (module M00549, complete in this genome)
1. alpha-D-Glucose => alpha-D-Glucose 6-phosphate. ATP + alpha-D-Glucose <=> ADP + alpha-D-Glucose 6-phosphate (R01786, EC 2.7.1.1). Catalysed by hexokinase: 120329043, 120334894, 120334911, 120337555, 120338920.
2. alpha-D-Glucose 6-phosphate <=> D-Glucose 1-phosphate. D-Glucose 1-phosphate <=> alpha-D-Glucose 6-phosphate (R00959, EC 5.4.2.2). Catalysed by phosphoglucomutase: 120347323; phosphoglucomutase / phosphopentomutase: 120341393.
3. D-Glucose 1-phosphate <=> UDP-glucose. UTP + D-Glucose 1-phosphate <=> Diphosphate + UDP-glucose (R00289, EC 2.7.7.9). Catalysed by UTP--glucose-1-phosphate uridylyltransferase: 120339649, 120348637.

GDP-Man biosynthesis, Man => GDP-Man (module M01015, complete in this genome)
1. D-Mannose => D-Mannose 6-phosphate. ATP + D-Mannose <=> ADP + D-Mannose 6-phosphate (R01326, EC 2.7.1.1). Catalysed by hexokinase: 120329043, 120334894, 120334911, 120337555, 120338920.
2. D-Mannose 6-phosphate <=> D-Mannose 1-phosphate (R01818, EC 5.4.2.8). Catalysed by phosphomannomutase: 120345274.
3. D-Mannose 1-phosphate <=> GDP-mannose. GTP + D-Mannose 1-phosphate <=> Diphosphate + GDP-mannose (R00885, EC 2.7.7.13). Catalysed by mannose-1-phosphate guanylyltransferase: 120325461, 120330302, 120337180, 120338947.

UDP-Gal biosynthesis, Gal => UDP-Gal (module M00554, complete in this genome)
1. alpha-D-Galactose => alpha-D-Galactose 1-phosphate. ATP + alpha-D-Galactose <=> ADP + alpha-D-Galactose 1-phosphate (R01092, EC 2.7.1.6). Catalysed by galactokinase: 120335180.
2. alpha-D-Galactose 1-phosphate <=> UDP-alpha-D-galactose. UDP-glucose + alpha-D-Galactose 1-phosphate <=> D-Glucose 1-phosphate + UDP-alpha-D-galactose (R00955, EC 2.7.7.12). Catalysed by UDPglucose--hexose-1-phosphate uridylyltransferase: 120341464.

UDP-Galf biosynthesis, UDP-Glc => UDP-Galf (module M01004, complete in this genome)
1. UDP-glucose <=> UDP-alpha-D-galactose (R00291, EC 5.1.3.2). Catalysed by UDP-glucose 4-epimerase: 120339067, 120341246, 120344006.
2. UDP-alpha-D-galactose <=> UDP-alpha-D-galactofuranose (R00505, EC 5.4.99.9). Catalysed by UDP-galactopyranose mutase: 120346149.

GDP-L-Fuc biosynthesis, L-Fuc => GDP-L-Fuc (module M01001, complete in this genome)
1. L-Fucose => L-Fucose 1-phosphate. ATP + L-Fucose <=> ADP + L-Fucose 1-phosphate (R03161, EC 2.7.1.52). Catalysed by fucokinase: 120338241, 120339898.
2. L-Fucose 1-phosphate <=> GDP-L-fucose. GTP + L-Fucose 1-phosphate <=> Diphosphate + GDP-L-fucose (R01951, EC 2.7.7.30). Catalysed by fucose-1-phosphate guanylyltransferase: 120328011.

UDP-Xyl/L-Ara biosynthesis, UDP-Glc => UDP-Xyl => UDP-L-Ala (module M00997, partly present)
1. UDP-glucose => UDP-glucuronate. UDP-glucose + H2O + 2 NAD+ <=> UDP-glucuronate + 2 NADH + 2 H+ (R00286, EC 1.1.1.22). Catalysed by UDPglucose 6-dehydrogenase: 120332526.
2. UDP-glucuronate => UDP-D-xylose. UDP-glucuronate <=> UDP-D-xylose + CO2 (R01384, EC 4.1.1.35). Catalysed by UDP-glucuronate decarboxylase: 120343086.
3. UDP-D-xylose <=> UDP-L-arabinose. Reaction R01473. No gene is listed for this step.

Further reactions
* N-Acetyl-alpha-D-galactosamine 1-phosphate <=> UDP-N-acetyl-D-galactosamine. UTP + N-Acetyl-alpha-D-galactosamine 1-phosphate <=> Diphosphate + UDP-N-acetyl-D-galactosamine (R10183, EC 2.7.7.83). Catalysed by UDP-N-acetylglucosamine/UDP-N-acetylgalactosamine diphosphorylase: 120344472.
* N-Acetyl-D-glucosamine => N-Acetyl-D-glucosamine 6-phosphate. ATP + N-Acetyl-D-glucosamine <=> ADP + N-Acetyl-D-glucosamine 6-phosphate (R01201, EC 2.7.1.59). Catalysed by N-acetylglucosamine kinase: 120327996.
* D-Fructose 6-phosphate <=> D-Mannose 6-phosphate. D-Mannose 6-phosphate <=> D-Fructose 6-phosphate (R00772, EC 5.3.1.8). Catalysed by mannose-6-phosphate isomerase: 120326244.
* D-Glucuronate => D-Glucuronate 1-phosphate. ATP + D-Glucuronate <=> ADP + D-Glucuronate 1-phosphate (R01476, EC 2.7.1.43). Catalysed by glucuronokinase: 120345593.
* D-Glucosamine 6-phosphate => D-Fructose 6-phosphate. D-Glucosamine 6-phosphate + H2O <=> D-Fructose 6-phosphate + Ammonia (R00765, EC 3.5.99.6). Catalysed by glucosamine-6-phosphate deaminase: 120328124, 120335556.
* UDP-N-acetyl-alpha-D-glucosamine => Chitin. UDP-N-acetyl-alpha-D-glucosamine + Chitin <=> UDP + Chitin (R02335, EC 2.4.1.16). Catalysed by chitin synthase: 120326294, 120326556, 120326562, 120326564, 120343891, 120345701.
* Chitin => N-Acetyl-D-glucosamine. Chitin + H2O <=> N-Acetyl-D-glucosamine + Chitin (R01206, EC 3.2.1.14). Catalysed by chitinase: 120345866, 120345936.
* N-Acetyl-D-glucosamine 6-phosphate => D-Glucosamine 6-phosphate. N-Acetyl-D-glucosamine 6-phosphate + H2O <=> D-Glucosamine 6-phosphate + Acetate (R02059, EC 3.5.1.25). Catalysed by N-acetylglucosamine-6-phosphate deacetylase: 120345285.
* D-Glucosamine => D-Glucosamine 6-phosphate. ATP + D-Glucosamine <=> ADP + D-Glucosamine 6-phosphate (R01961, EC 2.7.1.1). Catalysed by hexokinase: 120329043, 120334894, 120334911, 120337555, 120338920.
* Chitin => Chitobiose. Chitin + H2O <=> Chitobiose + Chitin (R02334, EC 3.2.1.14). Catalysed by chitinase: 120345866, 120345936.
* Chitobiose => N-Acetyl-D-glucosamine. Chitobiose + H2O <=> 2 N-Acetyl-D-glucosamine (R00022, EC 3.2.1.52). Catalysed by hexosaminidase: 120326696, 120334008, 120348665.
* alpha-D-Glucose 6-phosphate <=> beta-D-Fructose 6-phosphate (R02740, EC 5.3.1.9). Catalysed by glucose-6-phosphate isomerase: 120340670.
* alpha-D-Glucose 6-phosphate <=> D-Fructose 6-phosphate (R13199, EC 5.3.1.9). Catalysed by glucose-6-phosphate isomerase: 120340670.
* D-Fructose => D-Fructose 6-phosphate. ATP + D-Fructose <=> ADP + D-Fructose 6-phosphate (R00760, EC 2.7.1.1). Catalysed by hexokinase: 120329043, 120334894, 120334911, 120337555, 120338920.
* N-Acetyl-D-galactosamine => N-Acetyl-alpha-D-galactosamine 1-phosphate. N-Acetyl-D-galactosamine + ATP <=> N-Acetyl-alpha-D-galactosamine 1-phosphate + ADP (R08967, EC 2.7.1.157). Catalysed by N-acetylgalactosamine kinase: 120334709.

Modules complete in this genome
* UDP-Glc biosynthesis, Glc => UDP-Glc (M00549)
* UDP-Gal biosynthesis, Gal => UDP-Gal (M00554)
* UDP-GlcNAc biosynthesis, eukaryotes, Fru-6P => UDP-GlcNAc (M00892)
* UDP-Galf biosynthesis, UDP-Glc => UDP-Galf (M01004)
* UDP-GlcNAc biosynthesis, GlcNAc => UDP-GlcNAc (M01003)
* GDP-Man biosynthesis, Man => GDP-Man (M01015)
* GDP-L-Fuc biosynthesis, L-Fuc => GDP-L-Fuc (M01001)
* GDP-Man biosynthesis, Fru-6P => GDP-Man (M01000)
